Organism: Vibrio comitans NBRC 102076. Proteins placed by automatic annotation (unreviewed entries).

Sub-pathway: sirohydrochlorin from precorrin-2
Step 1 of 1: precorrin-2 dehydrogenase (EC 1.3.1.76). Genes: VCO01S_20890 (A0A4Y3INC4)
  precorrin-2 + NAD(+) = sirohydrochlorin + NADH + 2 H(+) [RHEA:15613]

Not placed at a step:
Other members. Genes: VCO01S_05070 (A0A4Y3IKQ1), VCO01S_14190 (A0A4Y3ILG0), VCO01S_16560 (A0A4Y3ILT6)

Pathway: siroheme biosynthesis (porphyrin-containing compound metabolism) in Vibrio comitans NBRC 102076.
